Lipopolysaccharide biosynthesis - Serratia inhibens
KEGG pathway sply00540
Organism: Serratia inhibens (Prokaryotes > Bacteria > Enterobacteria > Serratia)
Genes are placed on KEGG's reference pathway by orthology. The organism may not use every step.
Class: Metabolism > Glycan biosynthesis and metabolism

KDO2-lipid A biosynthesis, Raetz pathway, LpxL-LpxM type (module M00060, complete in this genome):
1) UDP-N-acetyl-alpha-D-glucosamine => UDP-3-O-(3-hydroxytetradecanoyl)-N-acetylglucosamine. (3R)-3-Hydroxytetradecanoyl-[acyl-carrier protein] + UDP-N-acetyl-alpha-D-glucosamine <=> Acyl-carrier protein + UDP-3-O-(3-hydroxytetradecanoyl)-N-acetylglucosamine (R04567, EC 2.3.1.129). Catalysed by UDP-N-acetylglucosamine acyltransferase: lpxA_1 (Q5A_012120), lpxA_2 (Q5A_019940).
2) UDP-3-O-(3-hydroxytetradecanoyl)-N-acetylglucosamine => UDP-3-O-(3-hydroxytetradecanoyl)-D-glucosamine. UDP-3-O-(3-hydroxytetradecanoyl)-N-acetylglucosamine + H2O <=> UDP-3-O-(3-hydroxytetradecanoyl)-D-glucosamine + Acetate (R04587, EC 3.5.1.108). Catalysed by UDP-3-O-[3-hydroxymyristoyl] N-acetylglucosamine deacetylase: lpxC (Q5A_003330).
3) UDP-3-O-(3-hydroxytetradecanoyl)-D-glucosamine => UDP-2,3-bis(3-hydroxytetradecanoyl)glucosamine. UDP-3-O-(3-hydroxytetradecanoyl)-D-glucosamine + (3R)-3-Hydroxytetradecanoyl-[acyl-carrier protein] <=> UDP-2,3-bis(3-hydroxytetradecanoyl)glucosamine + Acyl-carrier protein (R04550, EC 2.3.1.191). Catalysed by UDP-3-O-[3-hydroxymyristoyl] glucosamine N-acyltransferase: lpxD (Q5A_019950).
4) UDP-2,3-bis(3-hydroxytetradecanoyl)glucosamine => Lipid X. UDP-2,3-bis(3-hydroxytetradecanoyl)glucosamine + H2O <=> UMP + Lipid X (R04549, EC 3.6.1.54). Catalysed by UDP-2,3-diacylglucosamine hydrolase: lpxH (Q5A_005415).
5) UDP-2,3-bis(3-hydroxytetradecanoyl)glucosamine + Lipid X => Lipid A disaccharide. UDP-2,3-bis(3-hydroxytetradecanoyl)glucosamine + Lipid X <=> UDP + Lipid A disaccharide (R04606, EC 2.4.1.182). Catalysed by lipid-A-disaccharide synthase: lpxB (Q5A_019935).
6) Lipid A disaccharide => 2,3,2'3'-Tetrakis(3-hydroxytetradecanoyl)-D-glucosaminyl-1,6-beta-D-glucosamine 1,4'-bisphosphate. ATP + Lipid A disaccharide <=> ADP + 2,3,2'3'-Tetrakis(3-hydroxytetradecanoyl)-D-glucosaminyl-1,6-beta-D-glucosamine 1,4'-bisphosphate (R04657, EC 2.7.1.130). Catalysed by tetraacyldisaccharide 4'-kinase: lpxK (Q5A_008510).
7) 2,3,2'3'-Tetrakis(3-hydroxytetradecanoyl)-D-glucosaminyl-1,6-beta-D-glucosamine 1,4'-bisphosphate => 3-Deoxy-D-manno-octulosonyl-lipid IV(A). 2,3,2'3'-Tetrakis(3-hydroxytetradecanoyl)-D-glucosaminyl-1,6-beta-D-glucosamine 1,4'-bisphosphate + CMP-3-deoxy-D-manno-octulosonate <=> 3-Deoxy-D-manno-octulosonyl-lipid IV(A) + CMP (R04658, EC 2.4.99.12). Catalysed by 3-deoxy-D-manno-octulosonic-acid transferase: waaA (Q5A_025125).
8) 3-Deoxy-D-manno-octulosonyl-lipid IV(A) => KDO2-lipid IVA. 3-Deoxy-D-manno-octulosonyl-lipid IV(A) + CMP-3-deoxy-D-manno-octulosonate <=> KDO2-lipid IVA + CMP (R05074, EC 2.4.99.13). Catalysed by 3-deoxy-D-manno-octulosonic-acid transferase: waaA.
9) KDO2-lipid IVA => Lauroyl-KDO2-lipid IV(A). Dodecanoyl-[acyl-carrier protein] + KDO2-lipid IVA <=> Lauroyl-KDO2-lipid IV(A) + Acyl-carrier protein (R05146, EC 2.3.1.241). Catalysed by Kdo2-lipid IVA lauroyltransferase/acyltransferase: lpxL (Q5A_009335).
10) Lauroyl-KDO2-lipid IV(A) => KDO2-lipid A. Tetradecanoyl-[acp] + Lauroyl-KDO2-lipid IV(A) <=> KDO2-lipid A + Acyl-carrier protein (R05075, EC 2.3.1.243). Catalysed by lauroyl-Kdo2-lipid IVA myristoyltransferase: lpxM (Q5A_014475).

Further reactions:
  1-Dephospho-KDO2-lipid A => 1-PEtN-KDO2-lipid A. Phosphatidylethanolamine + 1-Dephospho-KDO2-lipid A <=> Diacylglycerol + 1-PEtN-KDO2-lipid A (R12202, EC 2.7.8.43). Catalysed by lipid A ethanolaminephosphotransferase: eptA (Q5A_011250).
  Undecaprenyl phosphate alpha-L-Ara4N + 2,3,2'3'-Tetrakis(3-hydroxytetradecanoyl)-D-glucosaminyl-1,6-beta-D-glucosamine 1,4'-bisphosphate => Lipid IIA. Undecaprenyl phosphate alpha-L-Ara4N + 2,3,2'3'-Tetrakis(3-hydroxytetradecanoyl)-D-glucosaminyl-1,6-beta-D-glucosamine 1,4'-bisphosphate <=> Lipid IIA + di-trans,poly-cis-Undecaprenyl phosphate (R09773, EC 2.4.2.43). Catalysed by 4-amino-4-deoxy-L-arabinose transferase: arnT (Q5A_010910).
  Lipid IIA => Lipid IIB. Palmitoylphosphatidylcholine + Lipid IIA <=> 2-Acyl-sn-glycero-3-phosphocholine + Lipid IIB (R12206, EC 2.3.1.251). Catalysed by lipid IVA palmitoyltransferase: pagP (Q5A_004510).
  2,3,2'3'-Tetrakis(3-hydroxytetradecanoyl)-D-glucosaminyl-1,6-beta-D-glucosamine 1,4'-bisphosphate => Lipid IVB. Palmitoylphosphatidylcholine + 2,3,2'3'-Tetrakis(3-hydroxytetradecanoyl)-D-glucosaminyl-1,6-beta-D-glucosamine 1,4'-bisphosphate <=> 2-Acyl-sn-glycero-3-phosphocholine + Lipid IVB (R12187, EC 2.3.1.251). Catalysed by lipid IVA palmitoyltransferase: pagP.
  Undecaprenyl phosphate alpha-L-Ara4N + Lipid IVB => Lipid IIB. Undecaprenyl phosphate alpha-L-Ara4N + Lipid IVB <=> Lipid IIB + di-trans,poly-cis-Undecaprenyl phosphate (R12207, EC 2.4.2.43). Catalysed by 4-amino-4-deoxy-L-arabinose transferase: arnT.
  Deacyl-lipid IVA => Deacyl-lipid IVB. Palmitoylphosphatidylcholine + Deacyl-lipid IVA <=> 2-Acyl-sn-glycero-3-phosphocholine + Deacyl-lipid IVB (R12200, EC 2.3.1.251). Catalysed by lipid IVA palmitoyltransferase: pagP.
  KDO2-lipid IVA => (9Z)-Hexadec-9-enoyl-KDO2-lipid IV(A). Hexadecenoyl-[acyl-carrier protein] + KDO2-lipid IVA <=> (9Z)-Hexadec-9-enoyl-KDO2-lipid IV(A) + Acyl-carrier protein (R10906, EC 2.3.1.242). Catalysed by KDO2-lipid IV(A) palmitoleoyltransferase: lpxP (Q5A_023075).
  (9Z)-Hexadec-9-enoyl-KDO2-lipid IV(A) => Palmitoleoyl-myristoyl-KDO2-lipid A. Tetradecanoyl-[acp] + (9Z)-Hexadec-9-enoyl-KDO2-lipid IV(A) <=> Palmitoleoyl-myristoyl-KDO2-lipid A + Acyl-carrier protein (R12197, EC 2.3.1.243). Catalysed by lauroyl-Kdo2-lipid IVA myristoyltransferase: lpxM.
  Undecaprenyl phosphate alpha-L-Ara4N + KDO2-lipid A => alpha-Kdo-(2->4)-alpha-Kdo-(2->6)-[4-P-L-Ara4N]-lipid A. KDO2-lipid A + Undecaprenyl phosphate alpha-L-Ara4N <=> alpha-Kdo-(2->4)-alpha-Kdo-(2->6)-[4-P-L-Ara4N]-lipid A + di-trans,poly-cis-Undecaprenyl phosphate (R09781, EC 2.4.2.43). Catalysed by 4-amino-4-deoxy-L-arabinose transferase: arnT.
  KDO2-lipid A => KDO2-lipid A 1-diphosphate. di-trans,poly-cis-Undecaprenyl diphosphate + KDO2-lipid A <=> di-trans,poly-cis-Undecaprenyl phosphate + KDO2-lipid A 1-diphosphate (R11186, EC 2.7.4.29). Catalysed by Kdo2-lipid A phosphotransferase: lpxT (Q5A_017135).
  KDO2-lipid A => PEtN-KDO2-lipid A. Phosphatidylethanolamine + KDO2-lipid A <=> 1,2-Diacyl-sn-glycerol + PEtN-KDO2-lipid A (R11204, EC 2.7.8.42). Catalysed by KDO II ethanolaminephosphotransferase: eptB_1 (Q5A_000535), eptB_2 (Q5A_009195).
  KDO2-lipid A => KDO2-lipid A 1-(2-aminoethyl diphosphate). Phosphatidylethanolamine + KDO2-lipid A <=> Diacylglycerol + KDO2-lipid A 1-(2-aminoethyl diphosphate) (R11555, EC 2.7.8.43). Catalysed by lipid A ethanolaminephosphotransferase: eptA.
  KDO2-lipid A 1-(2-aminoethyl diphosphate) => KDO2-lipid A 1,4'-bis(2-aminoethyl diphosphate). Phosphatidylethanolamine + KDO2-lipid A 1-(2-aminoethyl diphosphate) <=> Diacylglycerol + KDO2-lipid A 1,4'-bis(2-aminoethyl diphosphate) (R11557, EC 2.7.8.43). Catalysed by lipid A ethanolaminephosphotransferase: eptA.
  KDO2-lipid A => (S)-2-Hydroxymyristate-modified lipid A. KDO2-lipid A + 2-Oxoglutarate + Oxygen <=> (S)-2-Hydroxymyristate-modified lipid A + Succinate + CO2 (R12210, EC 1.14.11.-). Catalysed by beta-hydroxylase: Q5A_015185.
  KDO2-lipid A => C16-KDO2-lipid A. Palmitoylphosphatidylcholine + KDO2-lipid A <=> 2-Acyl-sn-glycero-3-phosphocholine + C16-KDO2-lipid A (R12211, EC 2.3.1.251). Catalysed by lipid IVA palmitoyltransferase: pagP.
  Octadecanoyl-[acyl-carrier protein] + H. pylori KDO2-lipid IVA <=> Stearoyl-KDO2-lipid IVA + Acyl-carrier protein (R12193, EC 2.3.1.-). Catalysed by Kdo2-lipid IVA lauroyltransferase/acyltransferase: lpxL.
  3-Deoxy-D-manno-octulosonyl-lipid IV(A) + CMP-3-deoxy-D-manno-octulosonate <=> Di[3-deoxy-D-manno-octulosonyl]-lipid IV(A) + CMP (R06285, EC 2.4.99.13). Catalysed by 3-deoxy-D-manno-octulosonic-acid transferase: waaA.

Other genes on the map:
  rfaC (Q5A_025075): lipopolysaccharide heptosyltransferase I [K02841; EC 2.4.99.23]
  rfaF_1 (Q5A_025070): lipopolysaccharide heptosyltransferase II [K02843; EC 2.4.99.24]
  rfaG (Q5A_025110): UDP-glucose:(heptosyl)LPS alpha-1,3-glucosyltransferase [K02844; EC 2.4.1.-]
  rfaQ_1 (Q5A_025105): lipopolysaccharide heptosyltransferase III [K02849; EC 2.4.99.25]
  epsJ_1 (Q5A_014705): heptose III glucuronosyltransferase [K19354; EC 2.4.1.-]

Modules complete in this genome:
  KDO2-lipid A biosynthesis, Raetz pathway, LpxL-LpxM type (M00060)
